Organism: Solanum tuberosum
Source: MapMan bin assignment (PLAZA 5.0)

Genes assigned to this bin (2):
- LOC102590683 (ferredoxin-1)
- LOC102594244 (ferredoxin-2)

MapMan bin: Photosynthesis > photophosphorylation > linear electron flow > ferredoxin electron carrier activities > non-NADP-reduction-targeted ferredoxin (FdC)
Identifier: 1.1.5.1.2
Parent bin: Photosynthesis > photophosphorylation > linear electron flow > ferredoxin electron carrier activities
